Cobalamine/B12 biosynthesis in Promethearchaeum syntrophicum

Genome GCF_008000775.1 (Asgardarchaeota); 1 of 24 orthologous groups present.

- BtuR, ATP:corrinoid adenosyltransferase (COG2109; EC 2.5.1.17): DSAG12_RS12410 (WP_162306706.1, 185 aa)
  (1) 2 cob(II)alamin + reduced [electron-transfer flavoprotein] + 2 ATP = 2 adenosylcob(III)alamin + 2 triphosphate + oxidized [electron-transfer flavoprotein] + 3 H(+). (2) 2 cob(II)yrinate a,c diamide + reduced [electron-transfer flavoprotein] + 2 ATP = 2 adenosylcob(III)yrinate a,c-diamide + 2 triphosphate + oxidized [electron-transfer flavoprotein] + 3 H(+)
Not found in this genome: CysG (COG0007), CobF (COG2243), CobJ (COG1010), CobM (COG2875), CobK (COG2099), CobL (COG2241), CobL (COG2242), CobH (COG2082), CobB (COG1797), CobN (COG1429), CobT2 (COG4547), PduO (COG2096), CobQ (COG1492), CbiB (COG1270), CobY (COG2266), CobU (COG2087), CobS (COG0368), CbiK (COG4822), SirB (COG2138), CbiG (COG2073), CbiD (COG1903), CobT (COG2038), CbiZ (COG1865)
